3-deoxy-D-manno-octulosonate biosynthesis in Pseudomonas cavernicola

Class: Carbohydrate biosynthesis. Proteins placed by automatic annotation (unreviewed entries).

Sub-pathway: 3-deoxy-D-manno-octulosonate from D-ribulose 5-phosphate
Step 2 of 3: 3-deoxy-8-phosphooctulonate synthase (EC 2.5.1.55). Genes: kdsA (D3879_19140, A0A418XCA9)
  D-arabinose 5-phosphate + phosphoenolpyruvate + H2O = 3-deoxy-alpha-D-manno-2-octulosonate-8-phosphate + phosphate [RHEA:14053]
